One subsystem of AGORA2 Slackia equolifaciens DSM 24851, a genome-scale metabolic model of Slackia equolifaciens DSM 24851, version 2.01: 4 reactions and 9 genes.

reaction | equation | compartment | EC | gene rule | PMID
Acetoacetyl Coenzyme A:Acetate Coa-Transferase | Acetoacetate + ATP + CoA => Acetoacetyl-CoA + AMP + Diphosphate | cytosol | 6.2.1.16 | unknown gene and (Slackia_equolifaciens_DSM_24851__.RAST.CDS.1867 or Slackia_equolifaciens_DSM_24851__.RAST.CDS.1603 or Slackia_equolifaciens_DSM_24851__.RAST.CDS.1142) | -
2-Oxobutanoate formate lyase | 2-Oxobutanoate + CoA => Formate + Propanoyl-CoA | cytosol | 2.3.1.54 | Slackia_equolifaciens_DSM_24851__.RAST.CDS.315 or Slackia_equolifaciens_DSM_24851__.RAST.CDS.314 | -
Phosphate acetyltransferase | phosphate + Propanoyl-CoA => CoA + Propanoyl phosphate | cytosol | 2.3.1.8 | Slackia_equolifaciens_DSM_24851__.RAST.CDS.395 or Slackia_equolifaciens_DSM_24851__.RAST.CDS.767 | -
Propionate kinase | ADP + Propanoyl phosphate <=> ATP + Propionate | cytosol | 2.7.2.1 | Slackia_equolifaciens_DSM_24851__.RAST.CDS.768 or Slackia_equolifaciens_DSM_24851__.RAST.CDS.2092 | -

Subsystem: Propanoate metabolism